Carbapenem biosynthesis - Oceaniferula spumae
KEGG pathway osu00332
Organism: Oceaniferula spumae (Prokaryotes > Bacteria > Verrucomicrobiota > Oceaniferula)
The steps and any description are KEGG's general ones. This genome's genes are matched to them by orthology.
Class: Metabolism > Biosynthesis of other secondary metabolites

Carbapenems are broad-spectrum beta-lactam antibiotics, which are often considered as the antibiotics of last resort. A naturally occurring carbapenem, thienamycin, was first discovered in Streptomyces cattleya. This diagram shows how a simple carbapenem, carbapenem-3-carboxylate, is synthesized from malonyl-CoA and pyrroline-5-carboxylate. For structurally complex carbapenems, such as thienamycin, olivanic acid, epi-thienamycin and carbapenems of the OA-6129 group, uncertainty remains about the mechanism and timing for the inversion of the C-5 carbapenam bridgehead, the desaturation of the C-2/C-3 bond and the attachment of the C-2 and C-6 side chains.

## Reactions
  L-Glutamate => L-Glutamyl 5-phosphate. ATP + L-Glutamate <=> ADP + L-Glutamyl 5-phosphate (R00239, EC 2.7.2.11). Catalysed by glutamate 5-kinase: NT6N_21630, NT6N_39480.
  L-Glutamyl 5-phosphate => L-Glutamate 5-semialdehyde. L-Glutamate 5-semialdehyde + Orthophosphate + NADP+ <=> L-Glutamyl 5-phosphate + NADPH + H+ (R03313, EC 1.2.1.41). Catalysed by glutamate-5-semialdehyde dehydrogenase: proA (NT6N_04910).
